Pathway: Vitamin B6 metabolism - Streptomyces peucetius subsp. caesius
KEGG pathway speu00750
Organism: Streptomyces peucetius subsp. caesius (Prokaryotes > Bacteria > Actinomycetota > Streptomyces)
Derived from the reference map by orthology, which does not show that the pathway is active here.
Class: Metabolism > Metabolism of cofactors and vitamins

[Reactions]
- 2-Oxo-3-hydroxy-4-phosphobutanoate <=> O-Phospho-4-hydroxy-L-threonine. O-Phospho-4-hydroxy-L-threonine + 2-Oxoglutarate <=> 2-Oxo-3-hydroxy-4-phosphobutanoate + L-Glutamate (R05085, EC 2.6.1.52). Catalysed by phosphoserine aminotransferase: CGZ69_15775.
- Pyridoxine phosphate => Pyridoxal phosphate. Pyridoxine phosphate + Oxygen <=> Hydrogen peroxide + Pyridoxal phosphate (R00278, EC 1.4.3.5). Catalysed by pyridoxamine 5'-phosphate oxidase: CGZ69_15515, pdxH (CGZ69_15685).
- D-Ribose 5-phosphate + D-Glyceraldehyde 3-phosphate + L-Glutamine => Pyridoxal phosphate. D-Ribose 5-phosphate + D-Glyceraldehyde 3-phosphate + L-Glutamine <=> Pyridoxal phosphate + L-Glutamate + 3 H2O + Orthophosphate (R10089, EC 4.3.3.6). Catalysed by pyridoxal 5'-phosphate synthase pdxS subunit: CGZ69_06085; pyridoxal 5'-phosphate synthase pdxT subunit: pdxT (CGZ69_06080).
- O-Phospho-4-hydroxy-L-threonine => 4-Hydroxy-L-threonine. O-Phospho-4-hydroxy-L-threonine + H2O <=> 4-Hydroxy-L-threonine + Orthophosphate (R05086, EC 4.2.3.1). Catalysed by threonine synthase: CGZ69_16200, CGZ69_22960, CGZ69_24630.
- Pyridoxine <=> Pyridoxal. Pyridoxine + NADP+ <=> Pyridoxal + NADPH + H+ (R01708, EC 1.1.1.65). Catalysed by pyridoxine 4-dehydrogenase: CGZ69_16490.
- Pyridoxine <=> Pyridoxal. Pyridoxine + Oxygen <=> Pyridoxal + Hydrogen peroxide (R01711, EC 1.4.3.5). Catalysed by pyridoxamine 5'-phosphate oxidase: CGZ69_15515, pdxH.
- Pyridoxamine phosphate => Pyridoxal phosphate. Pyridoxamine phosphate + H2O + Oxygen <=> Pyridoxal phosphate + Ammonia + Hydrogen peroxide (R00277, EC 1.4.3.5). Catalysed by pyridoxamine 5'-phosphate oxidase: CGZ69_15515, pdxH.
- Pyridoxamine <=> Pyridoxal. Pyridoxamine + H2O + Oxygen <=> Pyridoxal + Ammonia + Hydrogen peroxide (R01710, EC 1.4.3.5). Catalysed by pyridoxamine 5'-phosphate oxidase: CGZ69_15515, pdxH.

[Modules complete in this genome]
- Pyridoxal phosphate biosynthesis, R5P + glyceraldehyde-3P + glutamine => pyridoxal-P (M00916)
